Organism: Rothia aeria. Proteins placed by automatic annotation (unreviewed entries).

Other members. Genes: RA11412_2173 (A0A2Z5R1C8)

Pathway: 1-deoxy-D-xylulose 5-phosphate biosynthesis (metabolic intermediate biosynthesis) in Rothia aeria.
